# Cytoskeleton organisation > microtubular network > Kinesin microtubule-based motor protein activities > motor protein (Kinesin-U)

Organism: Solanum lycopersicum
Source: MapMan bin assignment (PLAZA 5.0)

Genes assigned to this bin (3):
- LOC101255832 (kinesin-like protein KIN-UB)
- LOC101258682 (kinesin-like protein KIN-UB)
- LOC101268735 (kinesin-like protein KIN-UC)

Identifier: 20.1.3.13
Parent bin: Cytoskeleton organisation > microtubular network > Kinesin microtubule-based motor protein activities
